Organism: Oryza longistaminata
Source: PlantRegMap
Method: promoter motif matches that lie in conserved elements or pass the FunTFBS conservation filter

Targets with a functional binding site (FunTFBS) (7):
KN538681.1_FG227, KN538866.1_FG001, KN539057.1_FG001, KN539080.1_FG002, KN539266.1_FG001, KN539561.1_FG001, KN542498.1_FG001

Targets with a motif in a conserved element (27):
KN538684.1_FG104, KN538690.1_FG011, KN538693.1_FG004, KN538702.1_FG125, KN538712.1_FG025, KN538723.1_FG019, KN538723.1_FG065, KN538728.1_FG040, KN538838.1_FG046, KN538853.1_FG039, KN538942.1_FG017, KN538995.1_FG021, KN539055.1_FG013, KN539062.1_FG007, KN539244.1_FG009, KN539295.1_FG006, KN539349.1_FG005, KN539454.1_FG011, KN539521.1_FG001, KN539592.1_FG003, KN539732.1_FG007, KN539828.1_FG010, KN539927.1_FG001, KN539935.1_FG006, KN540278.1_FG009,
KN542010.1_FG001, KN542034.1_FG002

Regulon: KN538735.1_FG007 targets
